RNA processing > RNA modification > tRNA-derived fragment biogenesis > T2-type RNase (RNS)
Cenchrus purpureus, MapMan bin assignment (PLAZA 5.0)

Identifier: 16.5.11.1
Parent bin: RNA processing > RNA modification > tRNA-derived fragment biogenesis

Genes assigned to this bin (26):
- GWHGAORA006235
- GWHGAORA006237
- GWHGAORA006236
- GWHGAORA006217
- GWHGAORA030581
- GWHGAORA049657
- GWHGAORA030579
- GWHGAORA048401
- GWHGAORA045812
- GWHGAORA007405
- GWHGAORA006219
- GWHGAORA049655
- GWHGAORA056530
- GWHGAORA006238
- GWHGAORA048399
- GWHGAORA045811
- GWHGAORA036462
- GWHGAORA030590
- GWHGAORA002096
- GWHGAORA002056
- GWHGAORA030592
- GWHGAORA044581
- GWHGAORA006218
- GWHGAORA049656
- GWHGAORA049658
- GWHGAORA006239
